Metabolic network seed_Seed190650_1 of Caulobacter vibrioides (strain ATCC 19089 / CIP 103742 / CB 15) (Caulobacter crescentus): one group of reactions.

- S-Adenosyl-L-homocysteine hydrolase (rxn00141): S-adenosyl-L-homocysteine + H2O <=> adenosine + L-homocysteine [cytoplasm]. Genes: peg.256

Group: Hydrolases: acting on carbon-sulfur bonds (EC 3.13)
